Viral life cycle - HIV-1 - Scyliorhinus canicula (smaller spotted catshark)
KEGG pathway scau03250
Organism: Scyliorhinus canicula (smaller spotted catshark) (Eukaryotes > Animals > other Vertebrates > Cartilaginous fishes)
Projected from a reference pathway through KEGG orthologs, so not all of it need apply to this organism.
Class: Genetic Information Processing > Information processing in viruses

Interactions and regulation (reference wiring, genes placed by orthology):
  Key: -> activation, -| inhibition, => induced expression, =| repressed expression, --- binding, -+- dissociation, ..> indirect effect, -/- lost interaction, ... state change.
  hgs --- tsg101a
  119956104 [PPIA]/119956173 [PPIA]/119957365 [PPIA] --- tnpo3/119956298 [TRPO3]
  tnpo3/119956298 [TRPO3] --- cpsf6/119971700 [CPSF6_7]
  cpsf6/119971700 [CPSF6_7] --- tnpo3/119956298 [TRPO3]
  tnpo3/119956298 [TRPO3] --- 119956104 [PPIA]/119956173 [PPIA]/119957365 [PPIA]
  aff4 --- cdk9; ccnt2a; mllt1a/mllt3
  cdk9 phosphorylates nelfa/nelfb and supt4h1/supt5h

Genes:
  119956907: furin [K01349; EC 3.4.21.75]
  cdk9 (119955617): (RefSeq) cyclin-dependent kinase 9 [K02211; EC 2.7.11.22, 2.7.11.23]
  119956104: peptidyl-prolyl cis-trans isomerase-like isoform X1 [K03767; EC 5.2.1.8]
  119956173: LOW QUALITY PROTEIN: peptidyl-prolyl cis-trans isomerase-like [K03767; EC 5.2.1.8]
  119957365: peptidyl-prolyl cis-trans isomerase-like [K03767; EC 5.2.1.8]
  119962075: C-X-C chemokine receptor type 4 [K04189]
  119956586: E1A/CREB-binding protein [K04498; EC 2.3.1.48]
  crebbpb (119978481): E1A/CREB-binding protein [K04498; EC 2.3.1.48]
  kat2a (119953867): histone acetyltransferase [K06062; EC 2.3.1.48]
  kat2b (119966344): histone acetyltransferase [K06062; EC 2.3.1.48]
  119963535: LOW QUALITY PROTEIN: GTP-binding nuclear protein Ran-like [K07936]
  119969109: GTP-binding nuclear protein Ran [K07936]
  pin1 (119957038): peptidyl-prolyl cis-trans isomerase NIMA-interacting 1 [K09578; EC 5.2.1.8]
  119953136: LOW QUALITY PROTEIN: microtubule-associated protein 1B-like [K10429]
  119956717: LOW QUALITY PROTEIN: microtubule-associated protein 1A-like [K10429]
  map1b (119970579): (RefSeq) microtubule-associated protein 1B [K10429]
  smarcb1a (119964528): SWI/SNF-related matrix-associated actin-dependent regulator of chromatin subfamily B member 1 [K11648]
  119967896: SWI/SNF-related matrix-associated actin-dependent regulator of chromatin subfamily B member 1 [K11648]
  ranbp2 (119977189): E3 SUMO-protein ligase RanBP2 [K12172; EC 2.3.2.-]
  hgs (119953129): hepatocyte growth factor-regulated tyrosine kinase substrate [K12182]
  tsg101a (119971689): (RefSeq) tumor susceptibility 101a [K12183]
  chmp4ba (119969725): (RefSeq) charged multivesicular body protein 4b [K12194]
  pdcd6ip (119972710): (RefSeq) programmed cell death 6-interacting protein isoform X1 [K12200]
  nup153 (119965951): nuclear pore complex protein Nup153 [K14296]
  cpsf6 (119954675): cleavage and polyadenylation specificity factor subunit 6/7 [K14398]
  119971700: cleavage and polyadenylation specificity factor subunit 6/7 [K14398]
  119968765: interferon-induced GTP-binding protein Mx1-like [K14754]
  119968766: interferon-induced GTP-binding protein Mx3-like [K14754]
  supt4h1 (119974764): transcription elongation factor SPT4 [K15171]
  supt5h (119957960): transcription elongation factor SPT5 [K15172]
  nelfa (119963938): negative elongation factor A [K15179]
  nelfb (119955500): negative elongation factor B [K15180]
  aff4 (119965362): AF4/FMR2 family member 4 [K15185]
  mllt1a (119953691): YEATS domain-containing protein 1/3 [K15187]
  mllt3 (119970271): YEATS domain-containing protein 1/3 [K15187]
  ccnt2a (119962065): cyclin T [K15188]
  119956298: transportin-3 [K15436]
  tnpo3 (119973488): transportin-3 [K15436]
  mdfic (119955098): MyoD family inhibitor domain-containing protein [K27688]
